Organism: Arthrobacter crusticola. Proteins placed by automatic annotation (unreviewed entries).

Sub-pathway: glycine from L-serine
Step 1 of 1: glycine hydroxymethyltransferase (EC 2.1.2.1). Genes: glyA (E2F48_05165, A0A4R5TZH2), glyA (E2F48_06030, A0A4R5TZL9)
  (6R)-5,10-methylene-5,6,7,8-tetrahydrofolate + glycine + H2O = (6S)-5,6,7,8-tetrahydrofolate + L-serine [RHEA:15481]

Pathway: glycine biosynthesis (amino-acid biosynthesis) in Arthrobacter crusticola.
